Organism: Marinobacter oulmenensis. Proteins placed by automatic annotation (unreviewed entries).

Sub-pathway: succinate from succinyl-CoA (ligase route)
Step 1 of 1: succinate--CoA ligase (ADP-forming) (EC 6.2.1.5); succinate--CoA ligase (GDP-forming) (EC 6.2.1.4). Genes: sucD (HNR38_000864, A0A840U627), sucC (HNR38_000863, A0A840UCE8)
  succinate + ATP + CoA = succinyl-CoA + ADP + phosphate [RHEA:17661]
  GTP + succinate + CoA = succinyl-CoA + GDP + phosphate [RHEA:22120]

Sub-pathway: fumarate from succinate (eukaryal route)
Step 1 of 1: succinate dehydrogenase (EC 1.3.5.1). Genes: HNR38_000858 (A0A840UGV4)
  a quinone + succinate = fumarate + a quinol [RHEA:40523]

Sub-pathway: (S)-malate from fumarate
Step 1 of 1: fumarate hydratase (EC 4.2.1.2). Genes: fumC (HNR38_000330, A0A840U4N0)
  (S)-malate = fumarate + H2O [RHEA:12460]

Sub-pathway: oxaloacetate from (S)-malate (quinone route)
Step 1 of 1: malate dehydrogenase (quinone) (EC 1.1.5.4). Genes: mqo (HNR38_000337, A0A840U423)
  (S)-malate + a quinone = a quinol + oxaloacetate [RHEA:46012]

Sub-pathway: isocitrate from oxaloacetate
Step 1 of 2: citrate synthase (unknown stereospecificity) (EC 2.3.3.16); citrate (Si)-synthase (EC 2.3.3.1). Genes: HNR38_000855 (A0A840U830)
  oxaloacetate + acetyl-CoA + H2O = citrate + CoA + H(+) [RHEA:16845]
Step 1 of 2: citrate synthase (unknown stereospecificity) (EC 2.3.3.16); citrate (Si)-synthase (EC 2.3.3.1); 2-methylcitrate synthase (EC 2.3.3.5). Genes: HNR38_001192 (A0A840UBT7)
  oxaloacetate + acetyl-CoA + H2O = citrate + CoA + H(+) [RHEA:16845]
  propanoyl-CoA + oxaloacetate + H2O = (2S,3S)-2-methylcitrate + CoA + H(+) [RHEA:23780]
Step 2 of 2: aconitate hydratase (EC 4.2.1.3). Genes: HNR38_000099 (A0A840UAD4)
  citrate = D-threo-isocitrate [RHEA:10336]
Step 2 of 2: aconitate hydratase (EC 4.2.1.3); 2-methylisocitrate dehydratase (EC 4.2.1.99). Genes: HNR38_002884 (A0A840UDV6)
  citrate = D-threo-isocitrate [RHEA:10336]
  (2S,3R)-3-hydroxybutane-1,2,3-tricarboxylate = 2-methyl-cis-aconitate + H2O [RHEA:17941]

Not placed at a step:
Other members. Genes: HNR38_002193 (A0A840U994), HNR38_000857 (A0A840UD50)

Pathway: tricarboxylic acid cycle (carbohydrate metabolism) in Marinobacter oulmenensis.
